# Cell division > cytokinesis > cell-plate formation > phragmoplastin-interacting factor (PHIP1)

Organism: Solanum lycopersicum
Source: MapMan bin assignment (MapMan store resource 539)

Genes assigned to this bin (1):
- LOC101244001 (RNA binding protein)

Identifier: 13.4.2.7
Parent bin: Cell division > cytokinesis > cell-plate formation
